Pentose phosphate pathway in Bacillus infantis NRRL B-14911

Class: Carbohydrate degradation. Proteins placed by automatic annotation (unreviewed entries).

Sub-pathway: D-glyceraldehyde 3-phosphate and beta-D-fructose 6-phosphate from D-ribose 5-phosphate and D-xylulose 5-phosphate (non-oxidative stage)
Step 2 of 3: transaldolase (EC 2.2.1.2). Genes: tal (N288_23885, U5L5J5)
  D-sedoheptulose 7-phosphate + D-glyceraldehyde 3-phosphate = D-erythrose 4-phosphate + beta-D-fructose 6-phosphate [RHEA:17053]

Sub-pathway: D-ribulose 5-phosphate from D-glucose 6-phosphate (oxidative stage)
Step 1 of 3: glucose-6-phosphate dehydrogenase (NADP(+)) (EC 1.1.1.49); glucose-6-phosphate dehydrogenase [NAD(P)(+)] (EC 1.1.1.363). Genes: zwf (N288_17625, U5LC41)
  D-glucose 6-phosphate + NADP(+) = 6-phospho-D-glucono-1,5-lactone + NADPH + H(+) [RHEA:15841]
Step 3 of 3: phosphogluconate dehydrogenase (NADP(+)-dependent, decarboxylating) (EC 1.1.1.44). Genes: N288_17630 (U5LD82)
  6-phospho-D-gluconate + NADP(+) = D-ribulose 5-phosphate + CO2 + NADPH [RHEA:10116]
